One subsystem of Minicystis-rosea (paromita98/RECONSTRUCTION-OF-GENOME-SCALE-METABOLIC-MODEL), a genome-scale metabolic model of Minicystis rosea: 13 reactions and 4 genes.

1. Adenosine aminohydrolase, EC 3.5.4.4
   H+ + H2O + Adenosine → NH3 + Inosine  (cytosol)
   Genes: NZ_CP016211_1_10764941_10763973
   KEGG R01560; MetaNetX MNXR95432

2. inosine:phosphate alpha-D-ribosyltransferase, EC 2.4.2.1
   Phosphate + Inosine ⇌ Ribose 1-phosphate + HYXN  (cytosol)
   Genes: NZ_CP016211_1_1709716_1709021 or NZ_CP016211_1_8798448_8799242
   KEGG R01863; MetaNetX MNXR103347

3. Deoxyinosine:orthophosphate ribosyltransferase, EC 2.4.2.2, 2.4.2.4
   Phosphate + Deoxyinosine ⇌ HYXN + deoxyribose-1-phosphate  (cytosol)
   Genes: NZ_CP016211_1_1277712_1276417 or NZ_CP016211_1_1709716_1709021 or NZ_CP016211_1_8798448_8799242
   KEGG R02748; MetaNetX MNXR103348

4. Deoxyguanosine:orthophosphate ribosyltransferase, EC 2.4.2.2, 2.4.2.4
   Phosphate + Deoxyguanosine ⇌ Guanine + deoxyribose-1-phosphate  (cytosol)
   Genes: NZ_CP016211_1_1277712_1276417 or NZ_CP016211_1_1709716_1709021 or NZ_CP016211_1_8798448_8799242
   KEGG R01969; MetaNetX MNXR103346

5. guanosine:phosphate alpha-D-ribosyltransferase, EC 2.4.2.1
   Phosphate + Guanosine ⇌ Ribose 1-phosphate + Guanine  (cytosol)
   Genes: NZ_CP016211_1_1709716_1709021 or NZ_CP016211_1_8798448_8799242
   KEGG R02147; MetaNetX MNXR103345

6. Adenosine:phosphate alpha-D-ribosyltransferase, EC 2.4.2.1
   Phosphate + Adenosine ⇌ Adenine + Ribose 1-phosphate  (cytosol)
   Genes: NZ_CP016211_1_1709716_1709021 or NZ_CP016211_1_8798448_8799242
   KEGG R01561; MetaNetX MNXR103343

7. Deoxyadenosine:orthophosphate ribosyltransferase, EC 2.4.2.1
   Phosphate + Deoxyadenosine ⇌ Adenine + deoxyribose-1-phosphate  (cytosol)
   Genes: NZ_CP016211_1_1709716_1709021 or NZ_CP016211_1_8798448_8799242
   KEGG R02557; MetaNetX MNXR103344

8. deoxyuridine:orthophosphate 2-deoxy-D-ribosyltransferase, EC 2.4.2.2, 2.4.2.4
   Phosphate + Deoxyuridine ⇌ Uracil + deoxyribose-1-phosphate  (cytosol)
   Genes: NZ_CP016211_1_1277712_1276417 or NZ_CP016211_1_1709716_1709021 or NZ_CP016211_1_8798448_8799242
   KEGG R02484; MetaNetX MNXR97818

9. purine-nucleoside:phosphate ribosyltransferase, EC 2.4.2.1
   Phosphate + Nebularine ⇌ Ribose 1-phosphate + Purine  (cytosol)
   Genes: NZ_CP016211_1_1709716_1709021 or NZ_CP016211_1_8798448_8799242
   KEGG R08368; MetaNetX MNXR103350

10. N-Ribosylnicotinamide:orthophosphate ribosyltransferase, EC 2.4.2.1
   Phosphate + N-Ribosylnicotinamide → H+ + Nicotinamide + Ribose 1-phosphate  (cytosol)
   Genes: NZ_CP016211_1_1709716_1709021 or NZ_CP016211_1_8798448_8799242
   KEGG R02294; MetaNetX MNXR103048

11. Nicotinate D-ribonucleoside:orthophosphate ribosyltransferase, EC 2.4.2.1
   Phosphate + Nicotinate D-ribonucleoside → H+ + Ribose 1-phosphate + Niacin  (cytosol)
   Genes: NZ_CP016211_1_1709716_1709021 or NZ_CP016211_1_8798448_8799242
   KEGG R02295; MetaNetX MNXR102011

12. Xanthosine:orthophosphate ribosyltransferase, EC 2.4.2.1
   Phosphate + Xanthosine → Ribose 1-phosphate + XAN  (cytosol)
   Genes: NZ_CP016211_1_1709716_1709021 or NZ_CP016211_1_8798448_8799242
   KEGG R02297; MetaNetX MNXR103349

13. Deoxyadenosine aminohydrolase, EC 3.5.4.4
   H+ + H2O + Deoxyadenosine → NH3 + Deoxyinosine  (cytosol)
   Genes: NZ_CP016211_1_10764941_10763973
   KEGG R02556; MetaNetX MNXR97076

Genes: NZ_CP016211_1_10764941_10763973, NZ_CP016211_1_1709716_1709021, NZ_CP016211_1_8798448_8799242, NZ_CP016211_1_1277712_1276417

Subsystem: purine deoxyribonucleosides degradation I